# Aminobenzoate degradation - Paenibacillus hexagrammi
KEGG pathway phex00627
Organism: Paenibacillus hexagrammi (Prokaryotes > Bacteria > Bacilli > Paenibacillus)
Projected from a reference pathway through KEGG orthologs, so not all of it need apply to this organism.
Only part of this genome's gene assignments is listed here.
Class: Metabolism > Xenobiotics biodegradation and metabolism

Reactions
  Phenol => 4-Hydroxybenzoate. 4-Hydroxybenzoate <=> Phenol + CO2 (R01238, EC 4.1.1.61). Catalysed by flavin prenyltransferase: L0M14_14675; 4-hydroxybenzoate decarboxylase subunit C: L0M14_21570.
